Organism: Lactococcus allomyrinae. Proteins placed by automatic annotation (unreviewed entries).

Sub-pathway: CO(2) and NH(3) from carbamoyl phosphate
Step 1 of 1: carbamate kinase (EC 2.7.2.2). Genes: arcC (D7I46_08125, A0A387BIX2), arcC (D7I46_10330, A0A387BSI4)
  hydrogencarbonate + NH4(+) + ATP = carbamoyl phosphate + ADP + H2O + H(+) [RHEA:10152]

Pathway: carbamoyl phosphate degradation (metabolic intermediate metabolism) in Lactococcus allomyrinae.
